A KEGG organism pathway
Organism: Sulfurovum sp. NBC37-1 (Prokaryotes > Bacteria > Campylobacterota > Sulfurovum)
The steps and any description are KEGG's general ones. This genome's genes are matched to them by orthology.

[Reaction sequence 1]
1) Phosphatidate => CDP-diacylglycerol. CTP + Phosphatidate <=> Diphosphate + CDP-diacylglycerol (R01799, EC 2.7.7.41). Catalysed by phosphatidate cytidylyltransferase: SUN_0145.
2) CDP-diacylglycerol => Phosphatidylserine. CDP-diacylglycerol + L-Serine <=> CMP + Phosphatidylserine (R01800, EC 2.7.8.8). Catalysed by CDP-diacylglycerol---serine O-phosphatidyltransferase: SUN_1954, SUN_2216.
3) Phosphatidylserine => Phosphatidylethanolamine. Phosphatidylserine <=> Phosphatidylethanolamine + CO2 (R02055, EC 4.1.1.65). Catalysed by phosphatidylserine decarboxylase: SUN_0883, SUN_0887, SUN_1079.

[Further reactions]
sn-Glycerol 3-phosphate <=> Glycerone phosphate. sn-Glycerol 3-phosphate + NAD+ <=> Glycerone phosphate + NADH + H+ (R00842, EC 1.1.1.94). Catalysed by glycerol-3-phosphate dehydrogenase (NAD(P)+): gpsA (SUN_1577).
1-Acyl-sn-glycerol 3-phosphate => Phosphatidate. Phosphatidate + CoA <=> 1-Acyl-sn-glycerol 3-phosphate + Acyl-CoA (R02241, EC 2.3.1.51). Catalysed by 1-acyl-sn-glycerol-3-phosphate acyltransferase: plsC (SUN_1465).
sn-Glycerol 3-phosphate <=> Glycerone phosphate. sn-Glycerol 3-phosphate + NADP+ <=> Glycerone phosphate + NADPH + H+ (R00844, EC 1.1.1.94). Catalysed by glycerol-3-phosphate dehydrogenase (NAD(P)+): gpsA.
sn-Glycerol 3-phosphate => 1-Acyl-sn-glycerol 3-phosphate. Acyl phosphate + sn-Glycerol 3-phosphate <=> 1-Acyl-sn-glycerol 3-phosphate + Orthophosphate (R12241, EC 2.3.1.275). Catalysed by acyl phosphate:glycerol-3-phosphate acyltransferase: SUN_1981.
2-Acyl-sn-glycero-3-phosphoethanolamine => Phosphatidylethanolamine. Acyl-[acyl-carrier protein] + 2-Acyl-sn-glycero-3-phosphoethanolamine <=> Acyl-carrier protein + Phosphatidylethanolamine (R04864, EC 2.3.1.40). Catalysed by acyl-[acyl-carrier-protein]-phospholipid O-acyltransferase / long-chain-fatty-acid--[acyl-carrier-protein] ligase: 2-acyl-glycerophospho-ethanola (SUN_1164).
CDP-diacylglycerol => Phosphatidylglycerophosphate. CDP-diacylglycerol + sn-Glycerol 3-phosphate <=> CMP + Phosphatidylglycerophosphate (R01801, EC 2.7.8.5). Catalysed by CDP-diacylglycerol---glycerol-3-phosphate 3-phosphatidyltransferase: pgsA (SUN_0807), SUN_1448.
Phosphatidylglycerophosphate => Phosphatidylglycerol. Phosphatidylglycerophosphate + H2O <=> Phosphatidylglycerol + Orthophosphate (R02029, EC 3.1.3.27). Catalysed by phosphatidylglycerophosphatase A: SUN_0519.
Phosphatidylglycerol => Cardiolipin. 2 Phosphatidylglycerol <=> Cardiolipin + Glycerol (R07390, EC 2.7.8.-). Catalysed by cardiolipin synthase A/B: SUN_1001.

This pathway is Glycerophospholipid metabolism - Sulfurovum sp. NBC37-1.
KEGG pathway sun00564
Class: Metabolism > Lipid metabolism

[Modules complete in this genome]
Phosphatidylethanolamine (PE) biosynthesis, PA => PS => PE (M00093)
